# AGO3
Organism: Homo sapiens

Predicted complexes listed under this subunit:
- AGO3, AGO4 [hu.MAP3]
- LONRF3, AGO3 [hu.MAP]
- TNRC6A, AGO3 [hu.MAP2]
- MYLK4, SMYD3, AGO3 [hu.MAP2]
- TNRC6A, AGO3, TNRC6B [hu.MAP2]
- TNRC6A, AGO3, AGO4, TNRC6B [hu.MAP3]